Organism: Angomonas deanei. Proteins placed by automatic annotation (unreviewed entries).

Other members. Genes: ADEAN_000838200 (S9W3Q4)

Pathway: fatty acid metabolism (lipid metabolism) in Angomonas deanei.
